Hoxd8
Organism: Mus musculus (translated from human by orthology)
Identifier: P23463
Protein name: Homeobox protein Hox-D8

Regulation collected from pathway and interaction resources:
E2f4 (Transcription factor E2F4) regulates transcription of Hoxd8 [HTRIdb; PMID 17531812]